Amino sugar and nucleotide sugar metabolism - Purpureocillium lilacinum
KEGG pathway plj00520
Organism: Purpureocillium lilacinum (Eukaryotes > Fungi > Ascomycetes > Sordariomycetes)
Derived from the reference map by orthology, which does not show that the pathway is active here.
Class: Metabolism > Glycan biosynthesis and metabolism

UDP-GlcNAc biosynthesis, eukaryotes, Fru-6P => UDP-GlcNAc (module M00892, complete in this genome)
(1) D-Fructose 6-phosphate => D-Glucosamine 6-phosphate. L-Glutamine + D-Fructose 6-phosphate <=> L-Glutamate + D-Glucosamine 6-phosphate (R00768, EC 2.6.1.16). Catalysed by glutamine---fructose-6-phosphate transaminase (isomerizing): PLICBS_007103 (28885548).
(2) D-Glucosamine 6-phosphate => N-Acetyl-D-glucosamine 6-phosphate. Acetyl-CoA + D-Glucosamine 6-phosphate <=> CoA + N-Acetyl-D-glucosamine 6-phosphate (R02058, EC 2.3.1.4). Catalysed by glucosamine-phosphate N-acetyltransferase: PLICBS_003948 (28891887), PLICBS_006356 (28893612).
(3) N-Acetyl-D-glucosamine 6-phosphate <=> N-Acetyl-alpha-D-glucosamine 1-phosphate (R08193, EC 5.4.2.3). Catalysed by phosphoacetylglucosamine mutase: PLICBS_007171 (28885633).
(4) N-Acetyl-alpha-D-glucosamine 1-phosphate => UDP-N-acetyl-alpha-D-glucosamine. UTP + N-Acetyl-alpha-D-glucosamine 1-phosphate <=> Diphosphate + UDP-N-acetyl-alpha-D-glucosamine (R00416, EC 2.7.7.23). Catalysed by UDP-N-acetylglucosamine/UDP-N-acetylgalactosamine diphosphorylase: PLICBS_004470 (28891232).

UDP-Glc biosynthesis, Glc => UDP-Glc (module M00549, complete in this genome)
(1) alpha-D-Glucose => alpha-D-Glucose 6-phosphate. ATP + alpha-D-Glucose <=> ADP + alpha-D-Glucose 6-phosphate (R01786, EC 2.7.1.1). Catalysed by hexokinase: PLICBS_001616 (28882347), PLICBS_006086 (28884888), PLICBS_002458 (28887185), PLICBS_006402 (28892572).
(2) alpha-D-Glucose 6-phosphate <=> D-Glucose 1-phosphate. D-Glucose 1-phosphate <=> alpha-D-Glucose 6-phosphate (R00959, EC 5.4.2.2). Catalysed by phosphoglucomutase: PLICBS_002579 (28887319).
(3) D-Glucose 1-phosphate <=> UDP-glucose. UTP + D-Glucose 1-phosphate <=> Diphosphate + UDP-glucose (R00289, EC 2.7.7.9). Catalysed by UTP--glucose-1-phosphate uridylyltransferase: PLICBS_002439 (28887161).

GDP-Man biosynthesis, Man => GDP-Man (module M01015, complete in this genome)
(1) D-Mannose => D-Mannose 6-phosphate. ATP + D-Mannose <=> ADP + D-Mannose 6-phosphate (R01326, EC 2.7.1.1). Catalysed by hexokinase: PLICBS_001616, PLICBS_006086, PLICBS_002458, PLICBS_006402.
(2) D-Mannose 6-phosphate <=> D-Mannose 1-phosphate (R01818, EC 5.4.2.8). Catalysed by phosphomannomutase: PLICBS_002685 (90642710).
(3) D-Mannose 1-phosphate <=> GDP-mannose. GTP + D-Mannose 1-phosphate <=> Diphosphate + GDP-mannose (R00885, EC 2.7.7.13). Catalysed by mannose-1-phosphate guanylyltransferase: PLICBS_007855 (28886376), PLICBS_010567 (28891349).

UDP-Gal biosynthesis, Gal => UDP-Gal (module M00554, complete in this genome)
(1) alpha-D-Galactose => alpha-D-Galactose 1-phosphate. ATP + alpha-D-Galactose <=> ADP + alpha-D-Galactose 1-phosphate (R01092, EC 2.7.1.6). Catalysed by galactokinase: PLICBS_006855 (28885283).
(2) alpha-D-Galactose 1-phosphate <=> UDP-alpha-D-galactose. UDP-glucose + alpha-D-Galactose 1-phosphate <=> D-Glucose 1-phosphate + UDP-alpha-D-galactose (R00955, EC 2.7.7.12). Catalysed by UDPglucose--hexose-1-phosphate uridylyltransferase: PLICBS_000449 (28883603).

UDP-Galf biosynthesis, UDP-Glc => UDP-Galf (module M01004, complete in this genome)
(1) UDP-glucose <=> UDP-alpha-D-galactose (R00291, EC 5.1.3.2). Catalysed by UDP-glucose 4-epimerase: PLICBS_000425 (28883632).
(2) UDP-alpha-D-galactose <=> UDP-alpha-D-galactofuranose (R00505, EC 5.4.99.9). Catalysed by UDP-galactopyranose mutase: PLICBS_008532 (28888984).

Further reactions
N-Acetyl-alpha-D-galactosamine 1-phosphate <=> UDP-N-acetyl-D-galactosamine. UTP + N-Acetyl-alpha-D-galactosamine 1-phosphate <=> Diphosphate + UDP-N-acetyl-D-galactosamine (R10183, EC 2.7.7.83). Catalysed by UDP-N-acetylglucosamine/UDP-N-acetylgalactosamine diphosphorylase: PLICBS_004470.
UDP-glucose => UDP-glucuronate. UDP-glucose + H2O + 2 NAD+ <=> UDP-glucuronate + 2 NADH + 2 H+ (R00286, EC 1.1.1.22). Catalysed by UDPglucose 6-dehydrogenase: PLICBS_004776 (28890895).
D-Fructose 6-phosphate <=> D-Mannose 6-phosphate. D-Mannose 6-phosphate <=> D-Fructose 6-phosphate (R00772, EC 5.3.1.8). Catalysed by mannose-6-phosphate isomerase: PLICBS_001865 (28886517), PLICBS_001191 (90642606).
D-Glucosamine 6-phosphate => D-Fructose 6-phosphate. D-Glucosamine 6-phosphate + H2O <=> D-Fructose 6-phosphate + Ammonia (R00765, EC 3.5.99.6). Catalysed by glucosamine-6-phosphate deaminase: PLICBS_006087 (28884889).
UDP-N-acetyl-alpha-D-glucosamine => Chitin. UDP-N-acetyl-alpha-D-glucosamine + Chitin <=> UDP + Chitin (R02335, EC 2.4.1.16). Catalysed by chitin synthase: PLICBS_001213 (28882784), PLICBS_001167 (28882800), PLICBS_001166 (28882801), PLICBS_007011 (28885455), PLICBS_001917 (28886573), PLICBS_004977 (28890675), PLICBS_004691 (28890988), PLICBS_009879 (28893156).
Chitin => N-Acetyl-D-glucosamine. Chitin + H2O <=> N-Acetyl-D-glucosamine + Chitin (R01206, EC 3.2.1.14). Catalysed by chitinase: PLICBS_000639 (28883386), PLICBS_005475 (28884204), PLICBS_007199 (28885666), PLICBS_001898 (28886553), PLICBS_002525 (28887265), PLICBS_003550 (28888347), PLICBS_009208 (28888776), PLICBS_008038 (28889534), PLICBS_008825 (28889747), PLICBS_004965 (28890688), PLICBS_004695 (28890984), PLICBS_004563 (28891133), PLICBS_006419 (28892555), PLICBS_009892 (28893144), PLICBS_006562 (28893669), PLICBS_000208 (28893724), PLICBS_009595 (90643461).
N-Acetyl-D-glucosamine 6-phosphate => D-Glucosamine 6-phosphate. N-Acetyl-D-glucosamine 6-phosphate + H2O <=> D-Glucosamine 6-phosphate + Acetate (R02059, EC 3.5.1.25). Catalysed by N-acetylglucosamine-6-phosphate deacetylase: PLICBS_006090 (28884892).
D-Glucosamine => D-Glucosamine 6-phosphate. ATP + D-Glucosamine <=> ADP + D-Glucosamine 6-phosphate (R01961, EC 2.7.1.1). Catalysed by hexokinase: PLICBS_001616, PLICBS_006086, PLICBS_002458, PLICBS_006402.
Chitosan => D-Glucosaminide. Chitosan + H2O <=> D-Glucosaminide + Chitosan (R02833, EC 3.2.1.132). Catalysed by chitosanase: PLICBS_008162 (28889397), PLICBS_000088 (28892457).
D-Glucosaminide => D-Glucosamine. D-Glucosamine + D-Glucosaminide <=> D-Glucosaminide + H2O (R01966, EC 3.2.1.165). Catalysed by exo-1,4-beta-D-glucosaminidase: PLICBS_010261 (28891694), PLICBS_009016 (28892851).
Chitin => Chitobiose. Chitin + H2O <=> Chitobiose + Chitin (R02334, EC 3.2.1.14). Catalysed by chitinase: PLICBS_000639, PLICBS_005475, PLICBS_007199, PLICBS_001898, PLICBS_002525, PLICBS_003550, PLICBS_009208, PLICBS_008038, PLICBS_008825, PLICBS_004965, PLICBS_004695, PLICBS_004563, PLICBS_006419, PLICBS_009892, PLICBS_006562, PLICBS_000208, PLICBS_009595.
Chitobiose => N-Acetyl-D-glucosamine. Chitobiose + H2O <=> 2 N-Acetyl-D-glucosamine (R00022, EC 3.2.1.52). Catalysed by beta-N-acetylhexosaminidase: PLICBS_006091 (28884893), PLICBS_007904 (28886436); hexosaminidase: PLICBS_001690 (28882270), PLICBS_001435 (28882547), PLICBS_002090 (28886769), PLICBS_003127 (28887912), PLICBS_009943 (28892310), PLICBS_009934 (28892318).
N-Acetylmuramic acid 6-phosphate <=> N-Acetyl-D-glucosamine 6-phosphate. (R)-Lactate + N-Acetyl-D-glucosamine 6-phosphate <=> N-Acetylmuramic acid 6-phosphate + H2O (R08555, EC 4.2.1.126). Catalysed by N-acetylmuramic acid 6-phosphate etherase: PLICBS_005466 (28884196), PLICBS_005111 (28890530).
alpha-D-Glucose 6-phosphate <=> beta-D-Fructose 6-phosphate (R02740, EC 5.3.1.9). Catalysed by glucose-6-phosphate isomerase: PLICBS_000340 (28883722).
alpha-D-Glucose 6-phosphate <=> D-Fructose 6-phosphate (R13199, EC 5.3.1.9). Catalysed by glucose-6-phosphate isomerase: PLICBS_000340.
1,4-beta-D-Xylan => D-Xylose. D-Xylose + 1,4-beta-D-Xylan <=> 1,4-beta-D-Xylan + H2O (R01433, EC 3.2.1.37). Catalysed by xylan 1,4-beta-xylosidase: PLICBS_005319 (28884041).
Arabinan => L-Arabinose. Arabinan + H2O <=> Arabinan + L-Arabinose (R01762, EC 3.2.1.55). Catalysed by alpha-L-arabinofuranosidase: PLICBS_003555 (28888352); non-reducing end alpha-L-arabinofuranosidase: PLICBS_010247 (28891708), PLICBS_009968 (28892283).
D-Fructose => D-Fructose 6-phosphate. ATP + D-Fructose <=> ADP + D-Fructose 6-phosphate (R00760, EC 2.7.1.1). Catalysed by hexokinase: PLICBS_001616, PLICBS_006086, PLICBS_002458, PLICBS_006402.

Modules complete in this genome
UDP-Glc biosynthesis, Glc => UDP-Glc (M00549)
UDP-Gal biosynthesis, Gal => UDP-Gal (M00554)
UDP-GlcNAc biosynthesis, eukaryotes, Fru-6P => UDP-GlcNAc (M00892)
UDP-Galf biosynthesis, UDP-Glc => UDP-Galf (M01004)
GDP-Man biosynthesis, Man => GDP-Man (M01015)
GDP-Man biosynthesis, Fru-6P => GDP-Man (M01000)
